# Selenocompound metabolism - Leptospira mayottensis
KEGG pathway lmay00450
Organism: Leptospira mayottensis (Prokaryotes > Bacteria > Spirochaetota > Leptospira)
Genes are placed on KEGG's reference pathway by orthology. The organism may not use every step.
Class: Metabolism > Metabolism of other amino acids

## Reactions
L-Selenocysteine => L-Alanine + Hydrogen selenide. L-Selenocysteine + Reduced acceptor <=> Hydrogen selenide + L-Alanine + Acceptor (R03599, EC 4.4.1.16). Catalysed by cysteine desulfurase / selenocysteine lyase: DPV73_08705.
Selenate => Adenylyl selenate. ATP + Selenate <=> Diphosphate + Adenylyl selenate (R04929, EC 2.7.7.4). Catalysed by sulfate adenylyltransferase subunit 1: DPV73_06465; sulfate adenylyltransferase subunit 2: DPV73_06460.
L-Selenocysteine => L-Selenocystathionine. O-Phosphorylhomoserine + L-Selenocysteine <=> L-Selenocystathionine + Orthophosphate (R04944, EC 2.5.1.48). Catalysed by cystathionine gamma-synthase: DPV73_04985.
Selenohomocysteine => L-Selenomethionine. Selenohomocysteine + 5-Methyltetrahydropteroyltri-L-glutamate <=> L-Selenomethionine + Tetrahydropteroyltri-L-glutamate (R09365, EC 2.1.1.13). Catalysed by 5-methyltetrahydrofolate--homocysteine methyltransferase: DPV73_18635.
L-Selenomethionine => Selenomethionyl-tRNA(Met). ATP + L-Selenomethionine + tRNA(Met) <=> AMP + Diphosphate + Selenomethionyl-tRNA(Met) (R04773, EC 6.1.1.10). Catalysed by methionyl-tRNA synthetase: DPV73_08240.
L-Selenocysteine => L-Selenocystathionine. O-Succinyl-L-homoserine + L-Selenocysteine <=> L-Selenocystathionine + Succinate (R04946, EC 2.5.1.48). Catalysed by cystathionine gamma-synthase: DPV73_04985.
Selenite => Hydrogen selenide. Hydrogen selenide + 3 NADP+ + 3 H2O <=> Selenite + 3 NADPH + 5 H+ (R03596, EC 1.8.1.9). Catalysed by thioredoxin reductase (NADPH): trxB (DPV73_15210).
Methylselenic acid => Methaneselenol. 2 NADPH + 2 H+ + Methylselenic acid <=> 2 NADP+ + 2 H2O + Methaneselenol (R09372, EC 1.8.1.9). Catalysed by thioredoxin reductase (NADPH): trxB.
